Sulfur metabolism in unclassified Prevotellaceae (metagenomic species pangenome msp_0300)
Subsystem of Gut microbiome atlas model msp_0300, a genome-scale metabolic model of unclassified Prevotellaceae (metagenomic species pangenome msp_0300). It holds 3 reactions.
The model file names no subsystems; reactions are grouped by the subsystem or pathway that their identifiers have in BiGG, VMH, KEGG or MetaCyc, so a group may be only a fragment of its pathway.

- H2O + 3-phosphoadenylylsulfate → Phosphate + H+ + APS in the cytosol. 3'-Phospho-5'-adenylyl sulfate 3'(2')-phosphohydrolase (EC 3.1.3.7), no gene assigned.
- H2O + O2 + S → H+ + Sulfite in the cytosol. Sulfur:oxygen oxidoreductase (EC 1.13.11.18), no gene assigned.
- 3 NADPH + 4 H+ + Sulfite → 3 H2O + 3 NADP + H2S in the cytosol. hydrogen-sulfide:NADP+ oxidoreductase (EC 1.8.1.2, 1.8.2.2), no gene assigned.